A KEGG organism pathway
Organism: Paucimonas lemoignei (Prokaryotes > Bacteria > Betaproteobacteria > Paucimonas)
Projected from a reference pathway through KEGG orthologs, so not all of it need apply to this organism.

## Reaction sequence 1
Step 1: D-Galactonate => 2-Dehydro-3-deoxy-D-galactonate. D-Galactonate <=> 2-Dehydro-3-deoxy-D-galactonate + H2O (R03033, EC 4.2.1.6). Catalysed by galactonate dehydratase: dgoD (NCTC10937_03311).
Step 2: 2-Dehydro-3-deoxy-D-galactonate => 2-Dehydro-3-deoxy-6-phospho-D-galactonate. ATP + 2-Dehydro-3-deoxy-D-galactonate <=> ADP + 2-Dehydro-3-deoxy-6-phospho-D-galactonate (R03387, EC 2.7.1.58). Catalysed by 2-dehydro-3-deoxygalactonokinase: NCTC10937_03313.
Step 3: 2-Dehydro-3-deoxy-6-phospho-D-galactonate => D-Glyceraldehyde 3-phosphate. 2-Dehydro-3-deoxy-6-phospho-D-galactonate <=> Pyruvate + D-Glyceraldehyde 3-phosphate (R01064, EC 4.1.2.21). Catalysed by 2-dehydro-3-deoxyphosphogalactonate aldolase: dgoA (NCTC10937_03312).
Step 4: D-Glyceraldehyde 3-phosphate => 3-Phospho-D-glyceroyl phosphate. D-Glyceraldehyde 3-phosphate + Orthophosphate + NAD+ <=> 3-Phospho-D-glyceroyl phosphate + NADH + H+ (R01061, EC 1.2.1.12). Catalysed by glyceraldehyde 3-phosphate dehydrogenase (phosphorylating): gapA (NCTC10937_01159), gap (NCTC10937_01958).
Step 5: 3-Phospho-D-glyceroyl phosphate => 3-Phospho-D-glycerate. ATP + 3-Phospho-D-glycerate <=> ADP + 3-Phospho-D-glyceroyl phosphate (R01512, EC 2.7.2.3). Catalysed by phosphoglycerate kinase: pgk (NCTC10937_00405).

## Reaction sequence 2 (genes listed for only part of it)
Step 1: D-Galactose <=> alpha-D-Galactose (R10619, EC 5.1.3.3). Catalysed by aldose 1-epimerase: mro (NCTC10937_02831), NCTC10937_04653.
Step 2: alpha-D-Galactose => alpha-D-Galactose 1-phosphate. Reaction R01092. No gene is listed for this step.
Step 3: alpha-D-Galactose 1-phosphate + UDP-glucose <=> UDP-alpha-D-galactose + D-Glucose 1-phosphate. Reaction R00955. No gene is listed for this step.
Step 4: UDP-alpha-D-galactose <=> UDP-glucose. UDP-glucose <=> UDP-alpha-D-galactose (R00291, EC 5.1.3.2). Catalysed by UDP-glucose 4-epimerase: galE (NCTC10937_04833).

## Further reactions
* D-Galactose => D-Galactono-1,4-lactone. D-Galactose + NAD+ <=> D-Galactono-1,4-lactone + NADH + H+ (R01094, EC 1.1.1.48). Catalysed by D-galactose 1-dehydrogenase: gal (NCTC10937_01992).
* D-Galactose => D-Galactono-1,4-lactone. D-Galactose + NADP+ <=> D-Galactono-1,4-lactone + NADPH + H+ (R01097, EC 1.1.1.48). Catalysed by D-galactose 1-dehydrogenase: gal.
* alpha-D-Glucose <=> alpha-D-Glucose 6-phosphate. ATP + alpha-D-Glucose <=> ADP + alpha-D-Glucose 6-phosphate (R01786, EC 2.7.1.2). Catalysed by glucokinase: glk (NCTC10937_01161).
* Sucrose => D-Glucose + D-Fructose. Sucrose + H2O <=> D-Fructose + D-Glucose (R00801, EC 3.2.1.20). Catalysed by alpha-glucosidase: yicI (NCTC10937_01856).
* D-Glucose 1-phosphate <=> UDP-glucose. UTP + D-Glucose 1-phosphate <=> Diphosphate + UDP-glucose (R00289, EC 2.7.7.9). Catalysed by UTP--glucose-1-phosphate uridylyltransferase: gtaB (NCTC10937_02565).
* D-Glucose 1-phosphate <=> alpha-D-Glucose 6-phosphate (R00959, EC 5.4.2.2). Catalysed by phosphoglucomutase: pgm (NCTC10937_02652); phosphomannomutase / phosphoglucomutase: algC (NCTC10937_00185).

## Compounds on the reference map, across all species
UDP-glucose; D-Glucose; UDP-alpha-D-galactose; D-Fructose 6-phosphate; Sucrose; D-Fructose; D-Glucose 1-phosphate; Glycerone phosphate; Glycerol; D-Glyceraldehyde 3-phosphate; D-Galactose; myo-Inositol; D-Mannose; Lactose; alpha-D-Glucose; alpha-D-Galactose 1-phosphate; Raffinose; D-Glyceraldehyde; alpha-D-Glucose 6-phosphate; D-Sorbitol; D-Tagatose; D-Galactonate; alpha-D-Galactose; D-Tagatose 6-phosphate; D-Galactose 6-phosphate; N-Acetyl-D-galactosamine; 2-Dehydro-3-deoxy-D-galactonate; alpha-D-Galactosyl-(1->3)-1D-myo-inositol; 2-Dehydro-3-deoxy-6-phospho-D-galactonate; Stachyose; Galactitol; D-Galactosamine; D-Galactono-1,5-lactone; D-Galactono-1,4-lactone; UDP-alpha-D-galactofuranose; D-Tagatose 1,6-bisphosphate; Lactose 6'-phosphate; Melibiitol; Epimelibiose; 3-beta-D-Galactosyl-sn-glycerol; Melibiose; D-Gal alpha 1->6D-Gal alpha 1->6D-Glucose; Galactan; Galactitol 1-phosphate; N-Acetyl-D-galactosamine 6-phosphate; D-Galactosamine 6-phosphate

The pathway described above: Galactose metabolism - Paucimonas lemoignei
KEGG pathway plg00052
Class: Metabolism > Carbohydrate metabolism

## Modules complete in this genome
* Galactonate degradation, De Ley-Doudoroff pathway, galactonate => glycerate-3P (M00552)

## Related pathways
* Glycolysis / Gluconeogenesis; Pentose phosphate pathway; Pentose and glucuronate interconversions; Fructose and mannose metabolism; Amino sugar and nucleotide sugar metabolism
